Pathway: Two-component system - Pigmentiphaga sp. H8
KEGG pathway pig02020
Organism: Pigmentiphaga sp. H8 (Prokaryotes > Bacteria > Betaproteobacteria > Pigmentiphaga)
The steps and any description are KEGG's general ones. This genome's genes are matched to them by orthology.
Class: Environmental Information Processing > Signal transduction

Interactions and regulation (reference wiring, genes placed by orthology)
* Key: -> activation, -| inhibition, => induced expression, =| repressed expression, --- binding, -+- dissociation, ..> indirect effect, -/- lost interaction, ... state change.
* Orthophosphate is linked to phoR (relation type not given)
* phoR -> phoB (phosphorylation)
* Potassium cation is linked to EGT29_05770 [envZ]/EGT29_14955 [envZ] (relation type not given)
* EGT29_05770 [envZ]/EGT29_14955 [envZ] -> ompR/EGT29_05775 [ompR] (phosphorylation)
* Copper is linked to EGT29_11660 [cusS] (relation type not given)
* EGT29_11660 [cusS] -> EGT29_11655 [cusR] (phosphorylation)
* Potassium cation -> EGT29_08240 [kdpD]
* EGT29_08240 [kdpD] -> kdpE (phosphorylation)
* kdpE => kdpA; kdpB; kdpC
* EGT29_27855 [tctE] -> EGT29_27860 [tctD] (phosphorylation)
* EGT29_27860 [tctD] => EGT29_05340 [tctA] group (EGT29_05340 [tctA], EGT29_17575 [tctA], EGT29_19565 [tctA], EGT29_27840 [tctA]); EGT29_05345 [tctB]/EGT29_19560 [tctB]/EGT29_27845 [tctB]; EGT29_14760 [tctC] group (EGT29_14760 [tctC], EGT29_16490 [tctC], EGT29_18280 [tctC], EGT29_19555 [tctC], EGT29_19970 [tctC], EGT29_21875 [tctC], EGT29_27495 [tctC], EGT29_27850 [tctC])
* EGT29_14885 [glnD] -> EGT29_05620 [glnB]/EGT29_07890 [glnB]
* EGT29_05620 [glnB]/EGT29_07890 [glnB] -> EGT29_11405 [glnL]
* EGT29_11405 [glnL] -> ntrC (phosphorylation)
* ntrC => EGT29_09150 [glnA]
* Nitrogen is linked to EGT29_11405 [glnL] and EGT29_01055 [ntrY] (relation type not given)
* EGT29_01055 [ntrY] -> EGT29_01060 [ntrX] (phosphorylation)
* Succinate/(S)-Malate/L-Aspartate is linked to EGT29_07135 [dctB]/EGT29_21675 [dctB] (relation type not given)
* EGT29_07135 [dctB]/EGT29_21675 [dctB] -> EGT29_07140 [dctD]/EGT29_21670 [dctD] (phosphorylation)
* EGT29_07140 [dctD]/EGT29_21670 [dctD] => EGT29_21680 [dctA]
* EGT29_03985 [rpoN]/EGT29_17415 [rpoN] => EGT29_07315 [pilA]
* the complex of EGT29_17790 [cheA] + EGT29_21970 [aer] group (EGT29_21970 [aer], EGT29_04155 [mcp], EGT29_11030 [mcp], EGT29_16320 [mcp]) -> cheY; EGT29_15960 [cheB]/EGT29_17675 [cheB]; EGT29_17805 [cheV] (phosphorylation)
* EGT29_15960 [cheB]/EGT29_17675 [cheB] -| EGT29_21970 [aer] group (demethylation)
* EGT29_15955 [cheR]/EGT29_17680 [cheR] -> EGT29_21970 [aer] group (methylation)
* EGT29_14220 [regB] -> EGT29_14225 [regA] (phosphorylation)
* EGT29_14225 [regA] => EGT29_05385 [CYC]; petA; EGT29_24765 [CYTB]; EGT29_24760 [CYC1]; ccoN; ccoO; EGT29_27300 [ccoQ]; ccoP; EGT29_17460 [cydA]; cydB; cydX
* flgM -| EGT29_17770 [fliA]

Genes
* phoR (EGT29_03645): phosphate regulon sensor histidine kinase PhoR [K07636; EC 2.7.13.3]
* phoB (EGT29_03650): phosphate regulon transcriptional regulatory protein PhoB [K07657]
* EGT29_20410: alkaline phosphatase [K01113; EC 3.1.3.1]
* pstS (EGT29_18915): phosphate ABC transporter substrate-binding protein PstS [K02040]
* EGT29_05770: HAMP domain-containing protein [K07638; EC 2.7.13.3]
* EGT29_14955: HAMP domain-containing protein [K07638; EC 2.7.13.3]
* EGT29_05775: response regulator [K07659]
* ompR (EGT29_14950): two-component system response regulator OmpR [K07659]
* EGT29_03695: DegQ family serine endoprotease [K04771; EC 3.4.21.107]
* EGT29_15825: DegQ family serine endoprotease [K04771; EC 3.4.21.107]
* mdtA (EGT29_25005): MdtA/MuxA family multidrug efflux RND transporter periplasmic adaptor subunit [K07799]
* mdtB (EGT29_25010): MdtB/MuxB family multidrug efflux RND transporter permease subunit [K07788]
* EGT29_25015: multidrug efflux RND transporter permease subunit [K07789]
* EGT29_11660: HAMP domain-containing protein [K07644; EC 2.7.13.3]
* EGT29_11655: response regulator [K07665]
* flhD (EGT29_17825): flagellar transcriptional regulator FlhD [K02403]
* flhC (EGT29_17820): flagellar transcriptional regulator FlhC [K02402]
* EGT29_17835: flagellin [K02406]
* EGT29_17770: RNA polymerase sigma factor FliA [K02405]
* motA (EGT29_17815): flagellar motor stator protein MotA [K02556]
* EGT29_08240: sensor histidine kinase KdpD [K07646; EC 2.7.13.3]
* kdpE (EGT29_08235): two-component system response regulator KdpE [K07667]
* kdpA (EGT29_08255): potassium-transporting ATPase subunit KdpA [K01546]
* kdpB (EGT29_08250): K(+)-transporting ATPase subunit B [K01547; EC 7.2.2.6]
* kdpC (EGT29_08245): potassium-transporting ATPase subunit KdpC [K01548]
* EGT29_27855: sensor histidine kinase [K07649; EC 2.7.13.3]
* EGT29_27860: response regulator [K07774]
* EGT29_05340: tripartite tricarboxylate transporter permease [K07793]
* EGT29_17575: tripartite tricarboxylate transporter permease [K07793]
* EGT29_19565: tripartite tricarboxylate transporter permease [K07793]
* EGT29_27840: tripartite tricarboxylate transporter permease [K07793]
* EGT29_05345: tripartite tricarboxylate transporter TctB family protein [K07794]
* EGT29_19560: tripartite tricarboxylate transporter TctB family protein [K07794]
* EGT29_27845: tripartite tricarboxylate transporter TctB family protein [K07794]
* EGT29_14760: tripartite tricarboxylate transporter substrate binding protein [K07795]
* EGT29_16490: tripartite tricarboxylate transporter substrate binding protein BugD [K07795]
* EGT29_18280: tripartite tricarboxylate transporter substrate binding protein [K07795]
* EGT29_19555: tripartite tricarboxylate transporter substrate binding protein [K07795]
* EGT29_19970: tripartite tricarboxylate transporter substrate binding protein [K07795]
* EGT29_21875: tripartite tricarboxylate transporter substrate binding protein [K07795]
* EGT29_27495: tripartite tricarboxylate transporter substrate binding protein BugD [K07795]
* EGT29_27850: tripartite tricarboxylate transporter substrate binding protein [K07795]
* EGT29_24950: heme A synthase [K02259; EC 1.17.99.9]
* dnaA (EGT29_00005): chromosomal replication initiator protein DnaA [K02313]
* EGT29_04245: D-alanyl-D-alanine dipeptidase [K08641; EC 3.4.13.22]
* EGT29_12765: CoA ester lyase [K01644; EC 4.1.3.34]
* EGT29_19980: CoA ester lyase [K01644; EC 4.1.3.34]
* EGT29_25490: CoA ester lyase [K01644; EC 4.1.3.34]
* EGT29_25810: CoA ester lyase [K01644; EC 4.1.3.34]
* EGT29_07875: hypothetical protein [K08083]
* EGT29_22135: nitrate reductase subunit alpha [K00370; EC 1.7.5.1, 1.7.99.-]
* narH (EGT29_22130): nitrate reductase subunit beta [K00371; EC 1.7.5.1, 1.7.99.-]
* narI (EGT29_22120): respiratory nitrate reductase subunit gamma [K00374; EC 1.7.5.1, 1.7.99.-]
* narJ (EGT29_22125): nitrate reductase molybdenum cofactor assembly chaperone [K00373]
* EGT29_17690: DNA-binding response regulator [K07689]
* EGT29_01760: fimbrial biogenesis outer membrane usher protein [K07347]
* EGT29_07815: hypothetical protein [K02651]
* EGT29_07835: hypothetical protein [K02651]
* EGT29_09855: Flp family type IVb pilin [K02651]
* cpaB (EGT29_07840): Flp pilus assembly protein CpaB [K02279]
* cpaB (EGT29_09875): Flp pilus assembly protein CpaB [K02279]
* EGT29_07845: secretion protein [K02280]
* EGT29_09880: type II and III secretion system protein family protein [K02280]
* EGT29_09885: pilus assembly protein CpaE [K02282]
* EGT29_07850: FHA domain-containing protein [K02283; EC 7.4.2.8]
* EGT29_09890: CpaF family protein [K02283; EC 7.4.2.8]
* EGT29_07855: pilus assembly protein [K12510]
* EGT29_09895: type II secretion protein F [K12510]
* EGT29_07860: type II secretion system F family protein [K12511]
* EGT29_09900: type II secretion system F family protein [K12511]
* EGT29_09905: tetratricopeptide repeat protein [K27079]
* EGT29_09915: hypothetical protein [K27080]
* EGT29_14885: [protein-PII] uridylyltransferase [K00990; EC 2.7.7.59]
* EGT29_05620: P-II family nitrogen regulator [K04751]
* EGT29_07890: P-II family nitrogen regulator [K04751]
* EGT29_11405: PAS domain-containing protein [K07708; EC 2.7.13.3]
* ntrC (EGT29_11410): nitrogen regulation protein NR(I) [K07712]
* EGT29_09150: glutamine synthetase [K01915; EC 6.3.1.2]
* EGT29_01055: HAMP domain-containing protein [K13598; EC 2.7.13.3]
* EGT29_01060: response regulator [K13599]
* EGT29_10460: thiolase domain-containing protein [K00626; EC 2.3.1.9]
* EGT29_23410: thiolase domain-containing protein [K00626; EC 2.3.1.9]
* EGT29_26200: acetyl-CoA C-acyltransferase [K00626; EC 2.3.1.9]
* EGT29_07135: sensor histidine kinase [K10125; EC 2.7.13.3]
* EGT29_21675: sensor histidine kinase [K10125; EC 2.7.13.3]
* EGT29_07140: sigma-54-dependent Fis family transcriptional regulator [K10126]
* EGT29_21670: sigma-54-dependent Fis family transcriptional regulator [K10126]
* EGT29_21680: dicarboxylate/amino acid:cation symporter [K11103]
* EGT29_03985: RNA polymerase factor sigma-54 [K03092]
* EGT29_17415: RNA polymerase factor sigma-54 [K03092]
* EGT29_07315: prepilin-type N-terminal cleavage/methylation domain-containing protein [K02650]
* EGT29_15955: protein-glutamate O-methyltransferase CheR [K00575; EC 2.1.1.80]
* EGT29_17680: protein-glutamate O-methyltransferase CheR [K00575; EC 2.1.1.80]
* EGT29_04155: methyl-accepting chemotaxis protein [K03406]
* EGT29_11030: methyl-accepting chemotaxis protein [K03406]
* EGT29_16320: methyl-accepting chemotaxis protein [K03406]
* EGT29_21970: PAS domain S-box protein [K03776]
* EGT29_17790: chemotaxis protein CheA [K03407; EC 2.7.13.3]
* cheY (EGT29_17800): chemotaxis protein CheY [K03413]
* EGT29_15960: chemotaxis protein CheB [K03412; EC 3.1.1.61, 3.5.1.44]
* EGT29_17675: chemotaxis protein CheB [K03412; EC 3.1.1.61, 3.5.1.44]
* EGT29_17805: chemotaxis signal transduction protein CheV [K03415]
* EGT29_15680: GAF domain-containing protein [K11354; EC 2.7.13.3]
* EGT29_02330: C4-dicarboxylate ABC transporter substrate-binding protein [K11688]
* EGT29_03160: TRAP transporter substrate-binding protein [K11688]
* EGT29_04645: C4-dicarboxylate ABC transporter substrate-binding protein [K11688]
* EGT29_06025: ABC transporter substrate-binding protein [K11688]
* EGT29_07080: twin-arginine translocation signal domain-containing protein [K11688]
* EGT29_16650: TRAP transporter substrate-binding protein [K11688]
* EGT29_18025: C4-dicarboxylate ABC transporter permease [K11688]
* EGT29_20030: hypothetical protein [K11688]
* EGT29_21610: ABC transporter substrate-binding protein [K11688]
* EGT29_02335: TRAP transporter small permease [K11689]
* EGT29_03150: TRAP transporter small permease [K11689]
* EGT29_04650: TRAP transporter small permease [K11689]
* EGT29_06020: TRAP transporter small permease [K11689]
* EGT29_07085: TRAP transporter small permease subunit [K11689]
* EGT29_16655: TRAP transporter small permease [K11689]
* EGT29_18020: TRAP transporter small permease [K11689]
* EGT29_21605: TRAP transporter small permease [K11689]
* EGT29_02340: TRAP transporter large permease subunit [K11690]
* EGT29_03155: TRAP transporter large permease [K11690]
* EGT29_04655: TRAP transporter large permease subunit [K11690]
* EGT29_06015: TRAP transporter large permease [K11690]
* EGT29_07090: TRAP transporter large permease subunit [K11690]
* EGT29_16660: TRAP transporter large permease [K11690]
* EGT29_18015: TRAP transporter large permease [K11690]
* EGT29_21600: TRAP transporter large permease [K11690]
* EGT29_09335: DNA-binding response regulator [K13041]
* EGT29_04410: amino acid ABC transporter ATP-binding protein [K10004; EC 7.4.2.1]
* EGT29_04405: ABC transporter permease subunit [K10002]
* EGT29_04400: amino acid ABC transporter permease [K10003]
* EGT29_04395: amino acid ABC transporter substrate-binding protein [K10001]
* EGT29_10565: Crp/Fnr family transcriptional regulator [K10914]
* EGT29_10605: Crp/Fnr family transcriptional regulator [K10914]
* EGT29_25945: Crp/Fnr family transcriptional regulator [K10914]
* EGT29_14220: sensor histidine kinase [K15011; EC 2.7.13.3]
* EGT29_14225: DNA-binding response regulator [K15012]
* petA (EGT29_24770): ubiquinol-cytochrome c reductase iron-sulfur subunit [K00411; EC 7.1.1.8]
* EGT29_24765: cytochrome bc complex cytochrome b subunit [K00412]
* EGT29_24760: cytochrome c1 [K00413]
* EGT29_05385: cytochrome C' [K08738]
* ccoN (EGT29_27310): cytochrome-c oxidase, cbb3-type subunit I [K00404; EC 7.1.1.9]
* ccoO (EGT29_27305): cytochrome-c oxidase, cbb3-type subunit II [K00405]
* EGT29_27300: CcoQ/FixQ family Cbb3-type cytochrome c oxidase assembly chaperone [K00407]
* ccoP (EGT29_27295): cytochrome-c oxidase, cbb3-type subunit III [K00406]
* EGT29_17460: cytochrome bd-I ubiquinol oxidase subunit CydA [K00425; EC 7.1.1.7]
* cydB (EGT29_17465): cytochrome d ubiquinol oxidase subunit II [K00426; EC 7.1.1.7]
* cydX (EGT29_17470): cytochrome bd-I oxidase subunit CydX [K00424; EC 7.1.1.7]
* EGT29_05120: channel protein TolC [K12340]
* EGT29_22440: TolC family protein [K12340]
* EGT29_04890: sugar ABC transporter substrate-binding protein [K01991]
* EGT29_19095: hypothetical protein [K01991]
* EGT29_04885: low molecular weight phosphotyrosine protein phosphatase [K25307; EC 3.1.3.48]
* EGT29_12680: low molecular weight phosphotyrosine protein phosphatase [K25307; EC 3.1.3.48]
* EGT29_04895: polysaccharide biosynthesis tyrosine autokinase [K16692; EC 2.7.10.3]
* EGT29_07480: sigma-70 family RNA polymerase sigma factor [K23514]
* EGT29_24180: sigma-70 family RNA polymerase sigma factor [K23514]
* EGT29_06445: DUF4880 domain-containing protein [K07165]
* EGT29_07475: DUF4880 domain-containing protein [K07165]
* EGT29_17100: iron dicitrate transport regulator FecR [K07165]
* EGT29_24185: DUF4880 domain-containing protein [K07165]
* EGT29_26615: DUF4880 domain-containing protein [K07165]
* EGT29_26975: DUF4880 domain-containing protein [K07165]
* EGT29_04705: response regulator [K20975; EC 2.7.13.3]
* EGT29_12980: hybrid sensor histidine kinase/response regulator [K20975; EC 2.7.13.3]
* flgM (EGT29_17760): flagellar biosynthesis anti-sigma factor FlgM [K02398]
